L-valine biosynthesis in Paenibacillus pinisoli

Class: Amino-acid biosynthesis. Proteins placed by automatic annotation (unreviewed entries).

Sub-pathway: L-valine from pyruvate
Step 1 of 4: acetolactate synthase (EC 2.2.1.6). Genes: ilvB (D3P09_16905, A0A3A6PG20), D3P09_06490 (A0A3A6PJQ9), ilvB (D3P09_06495, A0A3A6PQA5)
  2 pyruvate + H(+) = (2S)-2-acetolactate + CO2 [RHEA:25249]
Step 2 of 4: ketol-acid reductoisomerase (NADP(+)) (EC 1.1.1.86); ketol-acid reductoisomerase [NAD(P)(+)] (EC 1.1.1.383). Genes: ilvC (D3P09_06485, A0A3A6PPK7)
  (2R)-2,3-dihydroxy-3-methylbutanoate + NADP(+) = (2S)-2-acetolactate + NADPH + H(+) [RHEA:22068]
  (2R,3R)-2,3-dihydroxy-3-methylpentanoate + NADP(+) = (S)-2-ethyl-2-hydroxy-3-oxobutanoate + NADPH + H(+) [RHEA:13493]
Step 3 of 4: dihydroxy-acid dehydratase (EC 4.2.1.9). Genes: ilvD (D3P09_05085, A0A3A6PJ69)
  (2R)-2,3-dihydroxy-3-methylbutanoate = 3-methyl-2-oxobutanoate + H2O [RHEA:24809]
  (2R,3R)-2,3-dihydroxy-3-methylpentanoate = (S)-3-methyl-2-oxopentanoate + H2O [RHEA:27694]
Step 3 of 4: dihydroxy-acid dehydratase (EC 4.2.1.9). Genes: ilvD (D3P09_16520, A0A3A6PE43)
  (2R,3R)-2,3-dihydroxy-3-methylpentanoate = (S)-3-methyl-2-oxopentanoate + H2O [RHEA:27694]
  (2R)-2,3-dihydroxy-3-methylbutanoate = 3-methyl-2-oxobutanoate + H2O [RHEA:24809]
Step 4 of 4: branched-chain-amino-acid transaminase (EC 2.6.1.42). Genes: D3P09_10460 (A0A3A6PHQ1)
  L-leucine + 2-oxoglutarate = 4-methyl-2-oxopentanoate + L-glutamate [RHEA:18321]
  L-valine + 2-oxoglutarate = 3-methyl-2-oxobutanoate + L-glutamate [RHEA:24813]
  L-isoleucine + 2-oxoglutarate = (S)-3-methyl-2-oxopentanoate + L-glutamate [RHEA:24801]
